KPNA5: predicted functional interactions
Reactome functional interaction network. Organism: Homo sapiens.

KPNA5 has a predicted functional interaction (classifier score) with IPO5 (0.89), IPO7 (0.90), KPNA1 (0.92), KPNA2 (0.91), KPNA3 (0.88), KPNA4 (0.91), KPNB1 (0.95), NXF1 (0.89), RAN (0.89).